Organism: Utricularia gibba
Source: MapMan bin assignment (PLAZA 5.0)

Genes assigned to this bin (23):
unitig_22.g5377, unitig_22.g5725, unitig_744.g24081, unitig_748.g7776, unitig_748.g8684, unitig_8.g3626, unitig_747.g21797, unitig_0.g2787, unitig_32.g11832, unitig_21.g20173, unitig_744.g24106, unitig_8.g4984, unitig_88.g27761, unitig_0.g1014, unitig_32.g10677, unitig_11.g32401, unitig_578.g15744, unitig_744.g24571, unitig_578.g16706, unitig_8.g3822, unitig_61.g26409, unitig_26.g9322, unitig_0.g1350

MapMan bin: RNA biosynthesis > transcriptional regulation > AHL transcription factor superfamily > clade-A transcription factor (AHL)
Identifier: 15.5.8.1
Parent bin: RNA biosynthesis > transcriptional regulation > AHL transcription factor superfamily
